RANBP2
Organism: Homo sapiens
Evidence: text mining, prediction, high-throughput screens or automatic expansion of pathway diagrams; not curated as such by hand
Identifier: P49792
Protein name: E3 SUMO-protein ligase RanBP2

Text-mined or predicted regulation:
- CDK2 (Cyclin-dependent kinase 2) acts on RANBP2 [NetworKIN; PMID 17570479]
- CSNK1D (Casein kinase I isoform delta) acts on RANBP2 [NetworKIN; PMID 17570479]
- GSK3B (Glycogen synthase kinase-3 beta) acts on RANBP2 [NetworKIN; PMID 17570479]
- MAPK14 (Mitogen-activated protein kinase 14) acts on RANBP2 [NetworKIN; PMID 17570479]
- PRKCA (Protein kinase C alpha type) acts on RANBP2 [NetworKIN; PMID 17570479]
- MYOD1 (Myoblast determination protein 1) induces transcription of RANBP2 [ExTRI; PMID 9751114]
- Transcription factors without a cited paper, each regulates transcription of RANBP2: E2F4, ETS1, GATA3, STAT1, TFAP2C, TP53, ZNF263 [PAZAR, DoRothEA confidence D]; EGR1, MYC [ENCODE-proximal]; FOXA1 [ENCODE-proximal, PAZAR, DoRothEA confidence D]
- Phosphorylation at Ser21 by CDK2 [KEA; PMID 17570479]; GSK3B [KEA; PMID 17570479]; MAPK14 [KEA; PMID 17570479]; PRKCA [KEA; PMID 17570479]
- Phosphorylation at Ser788 by CDK1 [KEA; PMID 17570479]; GSK3B [KEA; PMID 17570479]
- Phosphorylation at Ser2276 by GSK3B [KEA; PMID 17570479]; MAPK14 [KEA; PMID 17570479]
- Phosphorylation at Ser2280 by CDK2 [KEA; PMID 17570479]; GSK3B [KEA; PMID 17570479]; MAPK14 [KEA; PMID 17570479]
- Phosphorylation at Ser2290 by CSNK1D [KEA; PMID 17570479]
- Phosphorylation at Ser2510 by CDK2 [KEA; PMID 17570479]; MAPK14 [KEA; PMID 17570479]